Pyrimidine synthesis in Prevotella amnii DNF00307
Subsystem of AGORA2 Prevotella amnii DNF00307, a genome-scale metabolic model of Prevotella amnii DNF00307, version 2.01. It holds 12 reactions and 16 genes.
Reactions are grouped by the subsystem they have in other AGORA2 strains.

1. Carbamoyl-Phosphate Synthase (Glutamine-Hydrolysing) (CBPS), EC 6.3.5.5
   2 ATP + L-glutamine + H2O + Bicarbonate => 2 ADP + Carbamoyl phosphate + L-glutamate + 2 H+ + phosphate  (cytoplasm)
   Genes: HMPREF1860_RS00155 and HMPREF1860_RS00160
   Rhea 18636; KEGG R00575; MetaNetX MNXR96485

2. aspartate carbamoyltransferase (ASPCT), EC 2.1.3.2
   L-aspartate + Carbamoyl phosphate => N-Carbamoyl-L-aspartate + H+ + phosphate  (cytoplasm)
   Genes: HMPREF1860_RS07570 or HMPREF1860_RS07575
   Rhea 20016; KEGG R01397; MetaNetX MNXR96080

3. Dihydroorotase (DHORTS), EC 3.5.2.3
   (S)-dihydroorotate + H2O <=> N-Carbamoyl-L-aspartate + H+  (cytoplasm)
   Genes: HMPREF1860_RS03285
   Rhea 24299; KEGG R01993; MetaNetX MNXR97428

4. CTP Synthase (Glutamine) (CTPS2), EC 6.3.4.2
   ATP + L-glutamine + H2O + UTP => ADP + CTP + L-glutamate + 2 H+ + phosphate  (cytoplasm)
   Genes: HMPREF1860_RS10160
   Rhea 26429; KEGG R00573; MetaNetX MNXR96945

5. dihydoorotic acid dehydrogenase (quinone8) (DHORD2), EC 1.3.5.2
   (S)-dihydroorotate + Ubiquinone-8 => Orotate + Ubiquinol-8  (cytoplasm)
   Genes: HMPREF1860_RS06490 and HMPREF1860_RS06485
   MetaNetX MNXR68704

6. Orotidine-5-phosphate pyrophosphate phosphoribosyltransferase (OROTPT), EC 2.4.2.10
   Orotate + 5-Phospho-alpha-D-ribose 1-diphosphate => Orotidine 5-phosphate + Diphosphate  (cytoplasm)
   Genes: HMPREF1860_RS00785
   MetaNetX MNXR69599

7. Orotidine-5-Phosphate Decarboxylase (OMPDC), EC 4.1.1.23
   H+ + Orotidine 5-phosphate => CO2 + UMP  (cytoplasm)
   Genes: HMPREF1860_RS03445
   Rhea 11599; KEGG R00965; MetaNetX MNXR102190

8. dihydroorotic acid (menaquinone-8) (DHORD5), EC 1.3.5.2
   (S)-dihydroorotate + Menaquinone 8 => Menaquinol 8 + Orotate  (cytoplasm)
   Genes: HMPREF1860_RS06485 and HMPREF1860_RS06490
   MetaNetX MNXR26702

9. Uridine Kinase (ATP:Uridine) (URIK1), EC 2.7.1.213, 2.7.1.48
   ATP + Uridine => ADP + H+ + UMP  (cytoplasm)
   Genes: HMPREF1860_RS01515 or HMPREF1860_RS09230
   KEGG R00964; MetaNetX MNXR105162

10. uridine kinase (GTP:Uridine) (URIK2), EC 2.7.1.48
   GTP + Uridine => GDP + H+ + UMP  (cytoplasm)
   Genes: HMPREF1860_RS01515 or HMPREF1860_RS09230
   KEGG R00968; MetaNetX MNXR105163

11. uridine kinase (ITP:Uridine) (URIK3), EC 2.7.1.48
   ITP(3-) + Uridine => H+ + IDP(3-) + UMP  (cytoplasm)
   Genes: HMPREF1860_RS09230 or HMPREF1860_RS01515
   KEGG R00970; MetaNetX MNXR105164

12. yUMP synthetase (YUMPS), EC 4.2.1.70
   alpha-D-Ribose 5-phosphate + uracil <=> H2O + Pseudouridine 5-phosphate  (cytoplasm)
   Genes: (HMPREF1860_RS02130 and HMPREF1860_RS00360) or (HMPREF1860_RS05070 and HMPREF1860_RS06985 and unknown genes
   MetaNetX MNXR70083

Genes: HMPREF1860_RS07570, HMPREF1860_RS07575, HMPREF1860_RS00155, HMPREF1860_RS00160, HMPREF1860_RS10160, HMPREF1860_RS06490, HMPREF1860_RS06485, HMPREF1860_RS03285, HMPREF1860_RS03445, HMPREF1860_RS00785, HMPREF1860_RS01515, HMPREF1860_RS09230, HMPREF1860_RS02130, HMPREF1860_RS00360, HMPREF1860_RS05070, HMPREF1860_RS06985